335286.3 (emmamglass/ProbioticsAndWomensHealth): Sphingolipid metabolism
Organism: Brucella oryzae
5 reactions and 7 genes.
The model file names no subsystems; reactions are grouped by the subsystem or pathway that their identifiers have in BiGG, VMH, KEGG or MetaCyc, so a group may be only a fragment of its pathway.
Identifiers like arw:MB46_08130 are KEGG genes, often of other species, which seem to stand in for this genome's matching genes.

- Sulfatide + H2O <=> Sulfate + Cerebroside + H+ in the cytosol. Sulfatide sulfohydrolase (EC 3.1.6.1, 3.1.6.8), encoded by arw:MB46_08130 or vir:X953_15095 or sus:Acid_7475.
- 5-acetamido-3,5-dideoxy-D-glycero-beta-D-galacto-non-2-ulopyranosonate + Cerebroside <=> GM4 + H2O in the cytosol. Acylneuraminyl hydrolase (EC 3.2.1.18), encoded by grw:FTO74_06220.
- Digalactosylceramide + H2O <=> beta D-Galactose + Cerebroside in the cytosol. Digalactosylceramide galactohydrolase (EC 3.2.1.22), encoded by rlt:Rleg2_4755.
- Ceramide + H2O <=> Sphingoid + Fatty acid in the cytosol. N-Acylsphingosine amidohydrolase (EC 3.5.1.23), encoded by nfr:ERS450000_03561.
- LacCer + H2O <=> alpha-D-Galactose + Glucocerebroside in the cytosol. R06099 (EC 3.2.1.23), encoded by kpnk:BN49_2708.